One subsystem of Gut microbiome atlas model msp_1375, a genome-scale metabolic model of unclassified Dialister (metagenomic species pangenome msp_1375): 12 reactions.
The model file names no subsystems; reactions are grouped by the subsystem or pathway that their identifiers have in BiGG, VMH, KEGG or MetaCyc, so a group may be only a fragment of its pathway.

- H2O + Phosphoenolpyruvate + D-Arabinose5-phosphate => Phosphate + H+ + 3-Deoxy-D-manno-octulosonate8-phosphate in the cytosol. 2-Dehydro-3-deoxy-D-octonate-8-phosphate (EC 2.5.1.55, 4.1.2.16), no gene assigned.
- H2O + 3-Deoxy-D-manno-octulosonate8-phosphate => Phosphate + H+ + KDO in the cytosol. 3-Deoxy-D-manno-octulosonate-8-phosphate 8-phosphohydrolase (EC 3.1.3.45), no gene assigned.
- CTP + KDO => PPi + CMP-KDO in the cytosol. CTP:3-deoxy-D-manno-octulosonate cytidylyltransferase (EC 2.7.7.38), no gene assigned.
- CMP-KDO + Lipid IV(A) <=> CMP + KDO-lipid IV(A) in the cytosol. 3-deoxy-D-manno-octulosonic acid transferase (EC 2.-.-.-), no gene assigned.
- CMP-KDO + KDO-lipid IV(A) <=> CMP + kdo2-lipid iva in the cytosol. 3-deoxy-D-manno-octulosonic acid transferase (EC 2.-.-.-), no gene assigned.
- kdo2-lipid iva + Dodecanoyl-ACP => Lauroyl-KDO2-lipid IV(A) + ACP in the cytosol. Endotoxin Synthesis (lauroyl transferase) (EC 2.3.1.-), no gene assigned.
- Sedoheptulose7-phosphate <=> D-Glycero-D-manno-heptose7-phosphate in the cytosol. sedoheptulose 7-phosphate isomerase (EC 5.-.-.-), no gene assigned.
- H2O + D-Glycero-D-manno-heptose1-7-bisphosphate => Phosphate + H+ + D-Glycero-D-manno-heptose1-phosphate in the cytosol. D-glycero-D-manno-heptose 1,7-bisphosphate phosphatase (EC 3.1.-.-), no gene assigned.
- UDP-N-acetylglucosamine + HMA => UDP-3-O-(beta-hydroxymyristoyl)-N-acetylglucosamine + ACP in the cytosol. (R)-3-Hydroxytetradecanoly-[acyl-carrier-protein]:UDP-N-acetyl- (EC 2.3.1.129), no gene assigned.
- H2O + UDP-3-O-(beta-hydroxymyristoyl)-N-acetylglucosamine => Acetate + UDP-3-O-(beta-hydroxymyristoyl)-D-glucosamine in the cytosol. UDP-3-O-acetylglucosamine deacetylase (EC 3.5.1.-), no gene assigned.
- UDP-3-O-(beta-hydroxymyristoyl)-D-glucosamine + HMA => H+ + UDP-2,3-bis(3-hydroxytetradecanoyl)glucosamine + ACP in the cytosol. UDP-3-O-(3-hydroxymyristoyl)glucosamine acyltransferase (EC 2.3.1.-), no gene assigned.
- UDP-2,3-bis(3-hydroxytetradecanoyl)glucosamine + Lipid X <=> UDP + Lipid A disaccharide in the cytosol. UDP-2,3-bis(3-hydroxytetradecanoyl)-beta-D-glucosamine:2,3-bis-(3- (EC 2.4.1.182), no gene assigned.

Subsystem: Lipopolysaccharide biosynthesis